Methane metabolism - Amycolatopsis carbonis
KEGG pathway acab00680
Organism: Amycolatopsis carbonis (Prokaryotes > Bacteria > Actinomycetota > Amycolatopsis)
The steps and any description are KEGG's general ones. This genome's genes are matched to them by orthology.
Class: Metabolism > Energy metabolism

[Serine biosynthesis, glycerate-3P => serine (module M00020, complete in this genome)]
(1) 3-Phospho-D-glycerate => 3-Phosphonooxypyruvate. 3-Phospho-D-glycerate + NAD+ <=> 3-Phosphonooxypyruvate + NADH + H+ (R01513, EC 1.1.1.95). Catalysed by D-3-phosphoglycerate dehydrogenase / 2-oxoglutarate reductase: serA (QRX50_48015).
(2) 3-Phosphonooxypyruvate => O-Phospho-L-serine. O-Phospho-L-serine + 2-Oxoglutarate <=> 3-Phosphonooxypyruvate + L-Glutamate (R04173, EC 2.6.1.52). Catalysed by phosphoserine aminotransferase: serC (QRX50_12665).
(3) O-Phospho-L-serine => L-Serine. O-Phospho-L-serine + H2O <=> L-Serine + Orthophosphate (R00582, EC 3.1.3.3). Catalysed by phosphoserine phosphatase: serB (QRX50_16865).

[F420 biosynthesis, archaea (module M00378, partly present)]
(1) 5-Amino-6-(1-D-ribitylamino)uracil => 5-Amino-5-(4-hydroxybenzyl)-6-(D-ribitylimino)-5,6-dihydrouracil. 5-Amino-6-(1-D-ribitylamino)uracil + L-Tyrosine + S-Adenosyl-L-methionine <=> 5-Amino-5-(4-hydroxybenzyl)-6-(D-ribitylimino)-5,6-dihydrouracil + Iminoglycine + L-Methionine + 5'-Deoxyadenosine (R12161, EC 2.5.1.147). Catalysed by FO synthase: QRX50_21365.
(2) 5-Amino-5-(4-hydroxybenzyl)-6-(D-ribitylimino)-5,6-dihydrouracil => 7,8-Didemethyl-8-hydroxy-5-deazariboflavin. 5-Amino-5-(4-hydroxybenzyl)-6-(D-ribitylimino)-5,6-dihydrouracil + S-Adenosyl-L-methionine <=> 7,8-Didemethyl-8-hydroxy-5-deazariboflavin + Ammonia + L-Methionine + 5'-Deoxyadenosine (R12162, EC 4.3.1.32). Catalysed by FO synthase: QRX50_21365.
(3) New starting compound: (2S)-2-Phospholactate => (2S)-Lactyl-2-diphospho-5'-guanosine. (2S)-2-Phospholactate + GTP <=> (2S)-Lactyl-2-diphospho-5'-guanosine + Diphosphate (R09397, EC 2.7.7.68). Catalysed by 2-phospho-L-lactate/phosphoenolpyruvate guanylyltransferase: cofC (QRX50_47915).
(4) (2S)-Lactyl-2-diphospho-5'-guanosine + 7,8-Didemethyl-8-hydroxy-5-deazariboflavin => Coenzyme F420-0. 7,8-Didemethyl-8-hydroxy-5-deazariboflavin + (2S)-Lactyl-2-diphospho-5'-guanosine <=> Coenzyme F420-0 + GMP (R09398, EC 2.7.8.28). Catalysed by LPPG:FO 2-phospho-L-lactate transferase: cofD (QRX50_02415).
(5) Coenzyme F420-0 => Coenzyme F420-1. Coenzyme F420-0 + GTP + L-Glutamate <=> Coenzyme F420-1 + GDP + Orthophosphate (R09399, EC 6.3.2.31). Catalysed by dehydro coenzyme F420 reductase / coenzyme F420-0:L-glutamate ligase / coenzyme F420-1:gamma-L-glutamate ligase: QRX50_02420.
(6) Coenzyme F420-1 => Coenzyme F420. Coenzyme F420-1 + GTP + L-Glutamate <=> Coenzyme F420 + GDP + Orthophosphate (R09400, EC 6.3.2.34). Catalysed by dehydro coenzyme F420 reductase / coenzyme F420-0:L-glutamate ligase / coenzyme F420-1:gamma-L-glutamate ligase: QRX50_02420.

[Formaldehyde assimilation, ribulose monophosphate pathway (module M00345, partly present)]
(1) D-Ribulose 5-phosphate + Formaldehyde <=> D-arabino-Hex-3-ulose 6-phosphate (R05338, EC 4.1.2.43). Catalysed by 3-hexulose-6-phosphate synthase: hxlA (QRX50_06465).
(2) D-arabino-Hex-3-ulose 6-phosphate => D-Fructose 6-phosphate. Reaction R05339. No gene is listed for this step.
(3) D-Fructose 6-phosphate => D-Fructose 1,6-bisphosphate. ATP + D-Fructose 6-phosphate <=> ADP + D-Fructose 1,6-bisphosphate (R00756, EC 2.7.1.11). Catalysed by ATP-dependent phosphofructokinase / diphosphate-dependent phosphofructokinase: QRX50_44780.
(4) D-Fructose 1,6-bisphosphate <=> D-Glyceraldehyde 3-phosphate. D-Fructose 1,6-bisphosphate <=> Glycerone phosphate + D-Glyceraldehyde 3-phosphate (R01068, EC 4.1.2.13). Catalysed by fructose-bisphosphate aldolase, class II: fbaA (QRX50_09410), QRX50_42870.

[Further reactions]
Glycine => L-Serine. 5,10-Methylenetetrahydrofolate + Glycine + H2O <=> Tetrahydrofolate + L-Serine (R00945, EC 2.1.2.1). Catalysed by glycine hydroxymethyltransferase: glyA (QRX50_11340), glyA (QRX50_33835), glyA (QRX50_47590).
D-Glycerate => 2-Phospho-D-glycerate. D-Glycerate + ATP <=> 2-Phospho-D-glycerate + ADP (R08572, EC 2.7.1.165). Catalysed by glycerate 2-kinase: QRX50_37065.
2-Phospho-D-glycerate <=> Phosphoenolpyruvate. 2-Phospho-D-glycerate <=> Phosphoenolpyruvate + H2O (R00658, EC 4.2.1.11). Catalysed by enolase 1/2/3: eno (QRX50_14210), eno (QRX50_41105).
Oxaloacetate => (S)-Malate. (S)-Malate + NAD+ <=> Oxaloacetate + NADH + H+ (R00342, EC 1.1.1.37). Catalysed by malate dehydrogenase: QRX50_33120.
5,10-Methylenetetrahydromethanopterin => 5-Methyl-5,6,7,8-tetrahydromethanopterin. 5,10-Methylenetetrahydromethanopterin + Reduced coenzyme F420 <=> 5-Methyl-5,6,7,8-tetrahydromethanopterin + Coenzyme F420 (R04464, EC 1.5.98.2). Catalysed by 5,10-methylenetetrahydromethanopterin reductase: QRX50_23900, QRX50_35680, QRX50_41010.
Acetate <=> Acetyl-CoA. ATP + Acetate + CoA <=> AMP + Diphosphate + Acetyl-CoA (R00235, EC 6.2.1.1). Catalysed by acetyl-CoA synthetase: acs (QRX50_11115), QRX50_32005, QRX50_42290.
(2R)-O-Phospho-3-sulfolactate => (2R)-3-Sulfolactate. (2R)-O-Phospho-3-sulfolactate + H2O <=> (2R)-3-Sulfolactate + Orthophosphate (R05789, EC 3.1.3.71). Catalysed by 2-phosphosulfolactate phosphatase: QRX50_21680.
(2R)-3-Sulfolactate => 3-Sulfopyruvate. (2R)-3-Sulfolactate + NAD+ <=> 3-Sulfopyruvate + NADH + H+ (R07136, EC 1.1.1.37). Catalysed by malate dehydrogenase: QRX50_33120.
D-Fructose 1,6-bisphosphate => D-Fructose 6-phosphate. D-Fructose 1,6-bisphosphate + H2O <=> D-Fructose 6-phosphate + Orthophosphate (R00762, EC 3.1.3.11). Catalysed by fructose-1,6-bisphosphatase II: glpX (QRX50_15160).
L-Serine => 5,10-Methylenetetrahydromethanopterin. L-Serine + 5,6,7,8-Tetrahydromethanopterin <=> 5,10-Methylenetetrahydromethanopterin + Glycine + H2O (R09099, EC 2.1.2.1). Catalysed by glycine hydroxymethyltransferase: glyA.
2-Phospho-D-glycerate <=> 3-Phospho-D-glycerate (R01518, EC 5.4.2.11). Catalysed by 2,3-bisphosphoglycerate-dependent phosphoglycerate mutase: QRX50_05170, QRX50_37815, QRX50_49150.
Phosphoenolpyruvate => Enolpyruvoyl-2-diphospho-5'-guanosine. Phosphoenolpyruvate + GTP <=> Enolpyruvoyl-2-diphospho-5'-guanosine + Diphosphate (R12646, EC 2.7.7.105). Catalysed by 2-phospho-L-lactate/phosphoenolpyruvate guanylyltransferase: cofC.
Enolpyruvoyl-2-diphospho-5'-guanosine + 7,8-Didemethyl-8-hydroxy-5-deazariboflavin => Dehydro coenzyme F420-0. Enolpyruvoyl-2-diphospho-5'-guanosine + 7,8-Didemethyl-8-hydroxy-5-deazariboflavin <=> GMP + Dehydro coenzyme F420-0 (R12648, EC 2.7.8.28). Catalysed by LPPG:FO 2-phospho-L-lactate transferase: cofD.
Dehydro coenzyme F420-0 => Coenzyme F420-0. Coenzyme F420-0 + FMN <=> Dehydro coenzyme F420-0 + Reduced FMN (R12720, EC 1.3.8.17). Catalysed by dehydro coenzyme F420 reductase / coenzyme F420-0:L-glutamate ligase / coenzyme F420-1:gamma-L-glutamate ligase: QRX50_02420.
Formate => CO2. Formate + NAD+ <=> H+ + CO2 + NADH (R00519, EC 1.17.1.9). Catalysed by formate dehydrogenase: QRX50_15130; formate dehydrogenase major subunit: fdhF (QRX50_23400), fdh (QRX50_31175); formate dehydrogenase iron-sulfur subunit: QRX50_31180; formate dehydrogenase beta subunit: QRX50_23405.
Formaldehyde => Formate. Formaldehyde + NAD+ + H2O <=> Formate + NADH + H+ (R00604, EC 1.2.1.46). Catalysed by glutathione-independent formaldehyde dehydrogenase: QRX50_28180.
S-(Hydroxymethyl)glutathione => S-Formylglutathione. S-(Hydroxymethyl)glutathione + NAD+ <=> S-Formylglutathione + NADH + H+ (R06983, EC 1.1.1.284). Catalysed by S-(hydroxymethyl)glutathione dehydrogenase / alcohol dehydrogenase: QRX50_09800, QRX50_27960.

[Modules complete in this genome]
Serine biosynthesis, glycerate-3P => serine (M00020)
